NAD(+) biosynthesis in Bordetella pertussis 18323

Class: Cofactor biosynthesis. Proteins placed by automatic annotation (unreviewed entries).

Sub-pathway: iminoaspartate from L-aspartate (dehydrogenase route)
Step 1 of 1: aspartate dehydrogenase (EC 1.4.1.21). Genes: nadX (BN118_3500, A0A0T7CTF1)
  L-aspartate + NADP(+) + H2O = oxaloacetate + NH4(+) + NADPH + H(+) [RHEA:11784]
  L-aspartate + NAD(+) + H2O = oxaloacetate + NH4(+) + NADH + H(+) [RHEA:11788]
Step 1 of 1: aspartate dehydrogenase (EC 1.4.1.21). Genes: nadX (BN118_0921, A0A0T7CLJ5)
  L-aspartate + NAD(+) + H2O = oxaloacetate + NH4(+) + NADH + H(+) [RHEA:11788]
  L-aspartate + NADP(+) + H2O = oxaloacetate + NH4(+) + NADPH + H(+) [RHEA:11784]

Sub-pathway: nicotinate D-ribonucleotide from nicotinate
Step 1 of 1: nicotinate phosphoribosyltransferase (EC 6.3.4.21). Genes: pncB (BN118_2676, A0A0T7CRI0)
  5-phospho-alpha-D-ribose 1-diphosphate + nicotinate + ATP + H2O = nicotinate beta-D-ribonucleotide + ADP + phosphate + diphosphate [RHEA:36163]

Sub-pathway: quinolinate from L-kynurenine
Step 2 of 3: kynureninase (EC 3.7.1.3). Genes: kynU (BN118_3515, A0A0T7CTS7)
  L-kynurenine + H2O = anthranilate + L-alanine + H(+) [RHEA:16813]
  3-hydroxy-L-kynurenine + H2O = 3-hydroxyanthranilate + L-alanine + H(+) [RHEA:25143]

Sub-pathway: nicotinate D-ribonucleotide from quinolinate
Step 1 of 1: nicotinate-nucleotide diphosphorylase (carboxylating) (EC 2.4.2.19). Genes: nadC (BN118_0223, A0A0U1RMT0)
  nicotinate beta-D-ribonucleotide + CO2 + diphosphate = quinolinate + 5-phospho-alpha-D-ribose 1-diphosphate + 2 H(+) [RHEA:12733]

Sub-pathway: deamido-NAD(+) from nicotinate D-ribonucleotide
Step 1 of 1: nicotinate-nucleotide adenylyltransferase (EC 2.7.7.18). Genes: nadD (BN118_0757, A0A0T7CKZ0)
  nicotinate beta-D-ribonucleotide + ATP + H(+) = deamido-NAD(+) + diphosphate [RHEA:22860]

Sub-pathway: NAD(+) from deamido-NAD(+) (L-Gln route)
Step 1 of 1: NAD(+) synthase (glutamine-hydrolyzing) (EC 6.3.5.1). Genes: nadE (BN118_2349, A0A0T7CQK3)
  deamido-NAD(+) + L-glutamine + ATP + H2O = L-glutamate + AMP + diphosphate + NAD(+) + H(+) [RHEA:24384]
